Organism: Roseimaritima ulvae UC8, genome GCF_008065135.1 (Planctomycetota); 6 of 11 orthologous groups of one pathway present.

- Gdh, Glucose 1-dehydrogenase (COG1063; EC 1.1.1.47): UC8_RS03735 (WP_068141119.1, 414 aa), UC8_RS09940 (WP_068140026.1, 341 aa), UC8_RS10230 (WP_068131144.1, 367 aa), UC8_RS11080 (WP_068142545.1, 341 aa), UC8_RS12605 (WP_068139981.1, 345 aa), UC8_RS15535 (WP_238388582.1, 371 aa), UC8_RS15840 (WP_068139276.1, 347 aa), UC8_RS18610 (WP_068135428.1, 345 aa)
  (1) D-glucose + NADP(+) = D-glucono-1,5-lactone + NADPH + H(+). (2) D-glucose + NAD(+) = D-glucono-1,5-lactone + NADH + H(+)
- Gld, Glucose 1-dehydrogenase (COG2303; EC 1.1.5.9): UC8_RS04080 (WP_068140435.1, 503 aa)
  a quinone + D-glucose = D-glucono-1,5-lactone + a quinol
- Gnl, Gluconolactonase (COG3386; EC 3.1.1.17): UC8_RS07020 (WP_068132443.1, 330 aa), UC8_RS08645 (WP_068134287.1, 304 aa), UC8_RS15365 (WP_084426238.1, 859 aa), UC8_RS20435 (WP_068141610.1, 324 aa)
  D-glucono-1,5-lactone + H2O = D-gluconate + H(+)
- GntF, Gluconate kinase (COG1070; EC 2.7.1.12): UC8_RS18310 (WP_238388759.1, 499 aa), UC8_RS18830 (WP_068130214.1, 506 aa)
  D-gluconate + ATP = 6-phospho-D-gluconate + ADP + H(+)
- Gad, Gluconate dehydratase (COG4948; EC 4.2.1.39): UC8_RS00605 (WP_068130065.1, 392 aa), UC8_RS06045 (WP_068138591.1, 366 aa), UC8_RS07220 (WP_068136819.1, 350 aa), UC8_RS19045 (WP_068130118.1, 448 aa), UC8_RS24160 (WP_068132741.1, 449 aa)
  D-gluconate = 2-dehydro-3-deoxy-D-gluconate + H2O
- GckA, Glycerate 2-kinase (COG2379; EC 2.7.1.165): UC8_RS12995 (WP_068130722.1, 457 aa)
  (R)-glycerate + ATP = (2R)-2-phosphoglycerate + ADP + H(+)
Not found in this genome: GntK (COG3265), CutA (COG1529), CutB (COG1319), CutC (COG2080), GarK (COG1929)

Pathway or system: Non-phosphorylated Entner-Doudoroff pathway.
